Organism: Capsicum annuum
Source: MapMan bin assignment (PLAZA 5.0)

Component (2):
CAN.G1013.10, CAN.G397.37

Component (6):
CAN.G1141.2, CAN.G62.29, CAN.G829.2, CAN.G841.6, CAN.G574.44, CAN.G463.2

MapMan bin: Protein homeostasis > ubiquitin-proteasome system > ubiquitin-fold protein conjugation > ubiquitin conjugation (ubiquitylation) > polyubiquitination > Ubc13-Uev1 conjugating E2 complex
Identifier: 19.2.2.1.5.1
Parent bin: Protein homeostasis > ubiquitin-proteasome system > ubiquitin-fold protein conjugation > ubiquitin conjugation (ubiquitylation) > polyubiquitination
Child terms with annotated genes: Protein homeostasis > ubiquitin-proteasome system > ubiquitin-fold protein conjugation > ubiquitin conjugation (ubiquitylation) > polyubiquitination > Ubc13-Uev1 conjugating E2 complex > component Ubc13 (2); Protein homeostasis > ubiquitin-proteasome system > ubiquitin-fold protein conjugation > ubiquitin conjugation (ubiquitylation) > polyubiquitination > Ubc13-Uev1 conjugating E2 complex > component Uev1 (6)
